MapMan bin: Protein homeostasis > protein quality control > smallHsp holdase chaperone activities > class-M-I protein
Species: Glycine max
Database: MapMan bin assignment (PLAZA 5.0)
Identifier: 19.1.8.8
Parent bin: Protein homeostasis > protein quality control > smallHsp holdase chaperone activities

Genes assigned to this bin (1):
- HSP23.9 (low molecular weight heat shock protein Hsp23.9)
